# Glycine, serine and threonine metabolism - Segatella baroniae
KEGG pathway sbao00260
Organism: Segatella baroniae (Prokaryotes > Bacteria > Bacteroidota > Segatella)
Derived from the reference map by orthology, which does not show that the pathway is active here.
Only part of this genome's gene assignments is listed here.
Class: Metabolism > Amino acid metabolism

Serine biosynthesis, glycerate-3P => serine (module M00020, complete in this genome)
1. 3-Phospho-D-glycerate <=> 3-Phosphonooxypyruvate. 3-Phospho-D-glycerate + NAD+ <=> 3-Phosphonooxypyruvate + NADH + H+ (R01513, EC 1.1.1.95). Catalysed by D-3-phosphoglycerate dehydrogenase / 2-oxoglutarate reductase: L6469_02235.
2. 3-Phosphonooxypyruvate <=> O-Phospho-L-serine. O-Phospho-L-serine + 2-Oxoglutarate <=> 3-Phosphonooxypyruvate + L-Glutamate (R04173, EC 2.6.1.52). Catalysed by phosphoserine aminotransferase: serC (L6469_02230).
3. O-Phospho-L-serine => L-Serine. O-Phospho-L-serine + H2O <=> L-Serine + Orthophosphate (R00582, EC 3.1.3.3). Catalysed by phosphoserine phosphatase: serB (L6469_14245).

Threonine biosynthesis, aspartate => homoserine => threonine (module M00018, partly present)
1. L-Aspartate => 4-Phospho-L-aspartate. ATP + L-Aspartate <=> ADP + 4-Phospho-L-aspartate (R00480, EC 2.7.2.4). Catalysed by aspartate kinase: L6469_01550; bifunctional aspartokinase / homoserine dehydrogenase 1: thrA (L6469_04920).
2. 4-Phospho-L-aspartate => L-Aspartate 4-semialdehyde. Reaction R02291.
3. L-Aspartate 4-semialdehyde <=> L-Homoserine. L-Homoserine + NAD+ <=> L-Aspartate 4-semialdehyde + NADH + H+ (R01773, EC 1.1.1.3). Catalysed by bifunctional aspartokinase / homoserine dehydrogenase 1: thrA. Alternatively: L-Homoserine + NADP+ <=> L-Aspartate 4-semialdehyde + NADPH + H+ (R01775, EC 1.1.1.3). Catalysed by bifunctional aspartokinase / homoserine dehydrogenase 1: thrA.
4. L-Homoserine => O-Phospho-L-homoserine. Reaction R01771.
5. O-Phospho-L-homoserine => L-Threonine. O-Phospho-L-homoserine + H2O <=> L-Threonine + Orthophosphate (R01466, EC 4.2.3.1). Catalysed by threonine synthase: thrC (L6469_04930).

Further reactions
Glycine <=> L-Serine. 5,10-Methylenetetrahydrofolate + Glycine + H2O <=> Tetrahydrofolate + L-Serine (R00945, EC 2.1.2.1). Catalysed by glycine hydroxymethyltransferase: L6469_01265.
L-Serine => Pyruvate. L-Serine <=> Pyruvate + Ammonia (R00220, EC 4.3.1.19). Catalysed by threonine dehydratase: ilvA (L6469_06860).
L-Threonine => 2-Oxobutanoate. L-Threonine <=> 2-Oxobutanoate + Ammonia (R00996, EC 4.3.1.19). Catalysed by threonine dehydratase: ilvA.
L-Serine => Phosphatidylserine. CDP-diacylglycerol + L-Serine <=> CMP + Phosphatidylserine (R01800, EC 2.7.8.8). Catalysed by CDP-diacylglycerol---serine O-phosphatidyltransferase: pssA (L6469_07565).
L-Serine => L-Tryptophan. L-Serine + Indoleglycerol phosphate <=> L-Tryptophan + D-Glyceraldehyde 3-phosphate + H2O (R02722, EC 4.2.1.20). Catalysed by tryptophan synthase alpha chain: trpA (L6469_00585); tryptophan synthase beta chain: trpB (L6469_00590); tryptophan synthase beta chain: L6469_05615.
D-Glycerate <=> Hydroxypyruvate. D-Glycerate + NAD+ <=> Hydroxypyruvate + NADH + H+ (R01388, EC 1.1.1.29). Catalysed by glycerate dehydrogenase: L6469_01905.
D-Glycerate => 2-Phospho-D-glycerate. D-Glycerate + ATP <=> 2-Phospho-D-glycerate + ADP (R08572, EC 2.7.1.165). Catalysed by glycerate 2-kinase: L6469_13815.
2-Phospho-D-glycerate <=> 3-Phospho-D-glycerate (R01518, EC 5.4.2.12). Catalysed by 2,3-bisphosphoglycerate-independent phosphoglycerate mutase: gpmI (L6469_08575); 2,3-bisphosphoglycerate-independent phosphoglycerate mutase: L6469_04925.

Modules complete in this genome
Serine biosynthesis, glycerate-3P => serine (M00020)
